L-serine biosynthesis in Saccharothrix ecbatanensis

Class: Amino-acid biosynthesis. Proteins placed by automatic annotation (unreviewed entries).

Sub-pathway: L-serine from 3-phospho-D-glycerate
Step 1 of 3: phosphoglycerate dehydrogenase (EC 1.1.1.95); 2-oxoglutarate reductase (EC 1.1.1.399). Genes: F4560_005209 (A0A7W9HNN2)
  (2R)-3-phosphoglycerate + NAD(+) = 3-phosphooxypyruvate + NADH + H(+) [RHEA:12641]
  (R)-2-hydroxyglutarate + NAD(+) = 2-oxoglutarate + NADH + H(+) [RHEA:49612]
Step 2 of 3: phosphoserine transaminase (EC 2.6.1.52). Genes: serC (F4560_007147, A0A7W9HS18)
  O-phospho-L-serine + 2-oxoglutarate = 3-phosphooxypyruvate + L-glutamate [RHEA:14329]
  4-(phosphooxy)-L-threonine + 2-oxoglutarate = (R)-3-hydroxy-2-oxo-4-phosphooxybutanoate + L-glutamate [RHEA:16573]
Step 3 of 3: phosphoserine phosphatase (EC 3.1.3.3). Genes: F4560_007797 (A0A7W9HU74)
  O-phospho-L-serine + H2O = L-serine + phosphate [RHEA:21208]
  O-phospho-D-serine + H2O = D-serine + phosphate [RHEA:24873]
